Organism: Linum usitatissimum. PlantSEED functional roles with their genes and reactions; genes were assigned by protein similarity to curated Arabidopsis enzymes.

Porphobilinogen synthase (EC 4.2.1.24)
  genes: Lus10029675
  2 5-Aminolevulinate => 2 H2O + H+ + Porphobilinogen
Porphobilinogen deaminase (EC 2.5.1.61)
  genes: Lus10013439, Lus10040987
  H2O + 4 Porphobilinogen => 4 NH3 + Hydroxymethylbilane
Uroporphyrinogen-III synthase (EC 4.2.1.75)
  genes: Lus10032769, Lus10021755
  Hydroxymethylbilane <=> H2O + UroporphyrinogenIII
Glutamate-1-semialdehyde aminotransferase (EC 5.4.3.8)
  genes: Lus10030551, Lus10029064, Lus10034205
  5-Aminolevulinate <=> L-Glutamate1-semialdehyde
Glutamyl-tRNA reductase (EC 1.2.1.70)
  genes: Lus10042932, Lus10042931, Lus10028226
  NADP + L-Glutamate1-semialdehyde + GLT-tRNAs <=> NADPH + 2 H+ + Charged-GLT-tRNAs
Glutamyl-tRNA synthetase (EC 6.1.1.17)
  genes: Lus10026044, Lus10014335
  ATP + L-Glutamate + GLT-tRNAs <=> PPi + AMP + H+ + Charged-GLT-tRNAs

PlantSEED subsystem: Core tetrapyrrole biosynthesis.
Class: Cofactors
MetaCyc pathways covered: tetrapyrrole biosynthesis I (from glutamate)